# Selenocompound metabolism - Fructilactobacillus fructivorans
KEGG pathway lfv00450
Organism: Fructilactobacillus fructivorans (Prokaryotes > Bacteria > Bacilli > Fructilactobacillus)
Projected from a reference pathway through KEGG orthologs, so not all of it need apply to this organism.
Class: Metabolism > Metabolism of other amino acids

## Reactions
L-Selenocystathionine => Selenohomocysteine. L-Selenocystathionine + H2O <=> Selenohomocysteine + Ammonia + Pyruvate (R04941, EC 4.4.1.13). Catalysed by cysteine-S-conjugate beta-lyase: LF543_06785.
L-Selenomethionine => Selenomethionyl-tRNA(Met). ATP + L-Selenomethionine + tRNA(Met) <=> AMP + Diphosphate + Selenomethionyl-tRNA(Met) (R04773, EC 6.1.1.10). Catalysed by methionyl-tRNA synthetase: metG (LF543_05815).
Selenite => Hydrogen selenide. Hydrogen selenide + 3 NADP+ + 3 H2O <=> Selenite + 3 NADPH + 5 H+ (R03596, EC 1.8.1.9). Catalysed by thioredoxin reductase (NADPH): trxB (LF543_05220).
Methylselenic acid => Methaneselenol. 2 NADPH + 2 H+ + Methylselenic acid <=> 2 NADP+ + 2 H2O + Methaneselenol (R09372, EC 1.8.1.9). Catalysed by thioredoxin reductase (NADPH): trxB.
